One subsystem of EMBL GEMs Flavobacterium psychrophilum JIP02 86, a genome-scale metabolic model of Flavobacterium psychrophilum JIP02 86: 18 reactions and 13 genes.
The model file names no subsystems; reactions are grouped by the subsystem or pathway that their identifiers have in BiGG, VMH, KEGG or MetaCyc, so a group may be only a fragment of its pathway.

1. D-alanine-D-alanine dipeptidase, EC 3.4.13.22
   D-Alanyl-D-alanine + H2O => 2 D-Alanine  (cytosol)
   Genes: YP_001296499.1

2. L-alanyl-gamma-L-glutamate peptidase, EC 3.4.13.18
   L-alanine-L-glutamate + H2O => L-Alanine + L-Glutamate  (cytosol)
   Genes: YP_001296797.1

3. Murein D,D-endopeptidase (murein4px4px4p) (periplasm)
   H2O + Three disacharide linked murein units (tetrapeptide crosslinked tetrapeptide (A2pm->D-ala) & tetrapeptide corsslinked tetrapeptide (A2pm->D-ala)) (middle of chain) => Three disacharide linked murein units (tetrapeptide crosslinked tetrapeptide (A2pm->D-ala), one uncrosslinked tetrapaptide) (middle of chain)  (periplasm)

4. Murein lytic transglycosylase (murein4px4p4p) (periplasm)
   Three disacharide linked murein units (tetrapeptide crosslinked tetrapeptide (A2pm->D-ala), one uncrosslinked tetrapaptide) (middle of chain) => N-Acetyl-D-glucosamine(anhydrous)N-Acetylmuramyl-tetrapeptide + Two disacharide linked murein units, tetrapeptide corsslinked tetrapeptide (A2pm->D-ala) (middle of chain)  (periplasm)
   Genes: YP_001294959.1

5. N-Acetyl-D-glucosamine(anhydrous)N-Acetylmuramyl-tetrapeptide amidase (periplasm)
   N-Acetyl-D-glucosamine(anhydrous)N-Acetylmuramyl-tetrapeptide + H2O => L-alanine-D-glutamate-meso-2,6-diaminoheptanedioate-D-alanine + N-Acetyl-D-glucosamine(anhydrous)N-Acetylmuramic acid  (periplasm)
   Genes: YP_001295331.1 or YP_001295671.1

6. Tetrapeptide (LalaDgluMdapDala) transport via ABC system (periplasm)
   ATP [cytosol] + H2O [cytosol] + L-alanine-D-glutamate-meso-2,6-diaminoheptanedioate-D-alanine [periplasm] => L-alanine-D-glutamate-meso-2,6-diaminoheptanedioate-D-alanine [cytosol] + ADP [cytosol] + H+ [cytosol] + Phosphate [cytosol]

7. Tetrapeptide L,D-carboxypeptidase
   L-alanine-D-glutamate-meso-2,6-diaminoheptanedioate-D-alanine + H2O => L-alanine-D-glutamate-meso-2,6-diaminoheptanedioate + D-Alanine  (cytosol)
   Genes: YP_001294998.1 or YP_001295271.1

8. UDP-N-acetylmuramate:L-alanyl-gamma-D-glutamyl-meso-diaminopimelate ligase
   L-alanine-D-glutamate-meso-2,6-diaminoheptanedioate + ATP + UDP-N-acetylmuramate => ADP + H+ + Phosphate + UDP-N-acetylmuramoyl-L-alanyl-D-gamma-glutamyl-meso-2,6-diaminopimelate  (cytosol)
   Genes: YP_001296247.1

9. UDP-N-acetylmuramate:L-alanyl-gamma-D-glutamyl-meso-diaminopimelate-D-alanine ligase
   L-alanine-D-glutamate-meso-2,6-diaminoheptanedioate-D-alanine + ATP + UDP-N-acetylmuramate => ADP + H+ + Phosphate + UDP-N-acetylmuramoyl-L-alanyl-D-gamma-glutamyl-meso-2,6-diaminopimelate-D-alanine  (cytosol)
   Genes: YP_001296247.1

10. UDP-N-acetylmuramoyl-L-alanyl-D-gamma-glutamyl-meso-2,6-diaminopimelate-D-alanine L,D-carboxypeptidase
   H2O + UDP-N-acetylmuramoyl-L-alanyl-D-gamma-glutamyl-meso-2,6-diaminopimelate-D-alanine => D-Alanine + UDP-N-acetylmuramoyl-L-alanyl-D-gamma-glutamyl-meso-2,6-diaminopimelate  (cytosol)
   Genes: YP_001294998.1 or YP_001295271.1

11. Murein D,D-endopeptidase (murein4px4p) (periplasm)
   H2O + Two disacharide linked murein units, tetrapeptide corsslinked tetrapeptide (A2pm->D-ala) (middle of chain) => Two linked disacharide tetrapeptide murein units (uncrosslinked, middle of chain)  (periplasm)

12. Murein lytic transglycosylase (murein4p4p) (periplasm)
   Two linked disacharide tetrapeptide murein units (uncrosslinked, middle of chain) => 2 N-Acetyl-D-glucosamine(anhydrous)N-Acetylmuramyl-tetrapeptide  (periplasm)
   Genes: YP_001294959.1

13. Murein L,D-endopeptidase (murein3px3p) (periplasm)
   H2O + Two disacharide linked murein units, tripeptide crosslinked tripeptide (A2pm->A2pm) (middle of chain) => Two linked disacharide tripeptide murein units (uncrosslinked, middle of chain)  (periplasm)
   Genes: YP_001295021.1 or YP_001295328.1 or YP_001295807.1 or YP_001296590.1 or YP_001296810.1

14. Murein lytic transglycosylase (murein3p3p) (periplasm)
   Two linked disacharide tripeptide murein units (uncrosslinked, middle of chain) => 2 N-Acetyl-D-glucosamine(anhydrous)N-Acetylmuramyl-tripeptide  (periplasm)
   Genes: YP_001294959.1

15. N-Acetyl-D-glucosamine(anhydrous)N-Acetylmuramyl-tripeptide amidase (periplasm)
   N-Acetyl-D-glucosamine(anhydrous)N-Acetylmuramyl-tripeptide + H2O => L-alanine-D-glutamate-meso-2,6-diaminoheptanedioate + N-Acetyl-D-glucosamine(anhydrous)N-Acetylmuramic acid  (periplasm)
   Genes: YP_001295331.1 or YP_001295671.1

16. Tripeptide (LalaDgluMdap) transport via ABC system (periplasm)
   ATP [cytosol] + H2O [cytosol] + L-alanine-D-glutamate-meso-2,6-diaminoheptanedioate [periplasm] => L-alanine-D-glutamate-meso-2,6-diaminoheptanedioate [cytosol] + ADP [cytosol] + H+ [cytosol] + Phosphate [cytosol]

17. Murein L,D-endopeptidase (murein5px3p) (periplasm)
   H2O + Two disacharide linked murein units, pentapeptide corsslinked tripeptide (A2pm->A2pm) (middle of chain) => Two linked disacharide pentapeptide and tripeptide murein units (uncrosslinked, middle of chain)  (periplasm)
   Genes: YP_001295021.1 or YP_001295328.1 or YP_001295807.1 or YP_001296590.1 or YP_001296810.1

18. Murein lytic transglycosylase (murein4p3p) (periplasm)
   Two linked disacharide tetrapeptide and tripeptide murein units (uncrosslinked, middle of chain) => N-Acetyl-D-glucosamine(anhydrous)N-Acetylmuramyl-tripeptide + N-Acetyl-D-glucosamine(anhydrous)N-Acetylmuramyl-tetrapeptide  (periplasm)
   Genes: YP_001294959.1

Genes: YP_001294998.1, YP_001295271.1, YP_001295331.1, YP_001295671.1, YP_001296499.1, YP_001296797.1, YP_001295021.1, YP_001295328.1, YP_001295807.1, YP_001296590.1, YP_001296810.1, YP_001294959.1, YP_001296247.1

Subsystem: Murein Recycling